One subsystem of EMBL GEMs Mycoplasma arginini HAZ145 1, a genome-scale metabolic model of Mycoplasma arginini HAZ145 1: 8 reactions and 2 genes.
The model file names no subsystems; reactions are grouped by the subsystem or pathway that their identifiers have in BiGG, VMH, KEGG or MetaCyc, so a group may be only a fragment of its pathway.

- 2 H+ [cytosol] + Magnesium [periplasm] <-> Magnesium [cytosol] + 2 H+ [periplasm]. Magnesium (Mg+2) transport in/out via proton antiport (periplasm), no gene assigned.
- ATP [cytosol] + H2O [cytosol] + Magnesium [periplasm] -> ADP [cytosol] + H+ [cytosol] + Magnesium [cytosol] + Phosphate [cytosol]. Magnesium (Mg+2) ABC transporter (ubtake, periplasm) (EC 3.6.3.2), encoded by mgtA.
- 2 Sodium [cytosol] + 3 H+ [periplasm] -> 3 H+ [cytosol] + 2 Sodium [periplasm]. Sodium proton antiporter (H:NA is 1.5) (periplasm), no gene assigned.
- Ammonium [periplasm] <-> Ammonium [cytosol]. Ammonia reversible transport (periplasm), spontaneous (no gene).
- ATP [cytosol] + H2O [cytosol] + Fe2+ [periplasm] -> ADP [cytosol] + Fe2+ [cytosol] + H+ [cytosol] + Phosphate [cytosol]. Iron (II) transport via ABC system (periplasm), encoded by obgE.
- Fe2+ [cytosol] + H+ [periplasm] -> H+ [cytosol] + Fe2+ [periplasm]. Iron (Fe+2) transport out via proton antiport (periplasm), no gene assigned.
- ATP [cytosol] + H2O [cytosol] + Nickel [cytosol] -> ADP [cytosol] + H+ [cytosol] + Phosphate [cytosol] + Nickel [periplasm]. Nickle (Ni+2) ABC transporter (periplasm) (EC 3.6.3.24), no gene assigned.
- ATP [cytosol] + H2O [cytosol] + Nickel [periplasm] -> ADP [cytosol] + H+ [cytosol] + Nickel [cytosol] + Phosphate [cytosol]. Nickel transport via ABC system (uptake, periplasm) (EC 3.6.3.24), encoded by mgtA.

Subsystem: Inorganic Ion Transport and Metabolism